Hydrolases: acting on acid anhydrides (EC 3.6) in the metabolic network rhea_KOMPG of Komagataella phaffii (strain GS115 / ATCC 20864) (Yeast) (Pichia pastoris)

- ADP + H(+) + phosphate <=> ATP + H2O [generic compartment 1]. Genes: PAS_chr3_1169 or PEX1_KOMPG or PEX6_KOMPG. EC 3.6.4.13, 5.6.2.4, 3.6.4.12, 5.6.2.3
- GDP + H(+) + phosphate <=> GTP + H2O [generic compartment 1]. Genes: PAS_chr1-1_0180. EC 3.6.5.n1, 3.6.5.4, 3.6.5.2, 3.6.5.3
